Galactose metabolism in Azospirillum ramasamyi

Class: Carbohydrate metabolism. Proteins placed by automatic annotation (unreviewed entries).

Member: UDP-glucose 4-epimerase (EC 5.1.3.2). Genes: galE (DM194_20285, A0A2U9SCU4), galE (DM194_27305, A0A2U9SF16)
  UDP-alpha-D-glucose = UDP-alpha-D-galactose [RHEA:22168]
